Glycine biosynthesis in Sandarakinorhabdus fusca

Class: Amino-acid biosynthesis. Proteins placed by automatic annotation (unreviewed entries).

Sub-pathway: glycine from L-serine
Step 1 of 1: glycine hydroxymethyltransferase (EC 2.1.2.1). Genes: glyA (F3168_00930, A0A7C9KXK6)
  (6R)-5,10-methylene-5,6,7,8-tetrahydrofolate + glycine + H2O = (6S)-5,6,7,8-tetrahydrofolate + L-serine [RHEA:15481]
